S-adenosyl-L-methionine biosynthesis in Meleagris gallopavo

Class: Amino-acid biosynthesis. Proteins placed by automatic annotation (unreviewed entries).

Sub-pathway: S-adenosyl-L-methionine from L-methionine
Step 1 of 1: methionine adenosyltransferase (EC 2.5.1.6). Genes: MAT1A (G1MQP6)
  L-methionine + ATP + H2O = S-adenosyl-L-methionine + phosphate + diphosphate [RHEA:21080]

Not placed at a step:
Other members. Genes: MAT2B (G3US55)
